Carbon fixation pathways in prokaryotes - Streptomyces thermocarboxydus K155
KEGG pathway sthc00720
Organism: Streptomyces thermocarboxydus K155
Genes are placed on KEGG's reference pathway by orthology. The organism may not use every step.
Only part of this genome's gene assignments is listed here.
Class: Metabolism > Energy metabolism

Carbon fixation is an important pathway for autotrophs living in various environments. Plants and cyanobacteria fix CO2 as organic compounds using solar energy mainly by the reductive pentose phosphate cycle (also called Calvin cycle, Calvin-Benson cycle, or Calvin-Benson-Bassham cycle). There are, at least, five additional carbon fixation pathways known to exist in autotrophic bacteria and archaea, which differ in reducing compounds, energy source, and oxygen sensitivity of enzymes. (i) The reductive citric acid cycle (Arnon-Buchanan cycle) is found in microaerophiles and anaerobes, such as green sulfur bacteria. In one complete turn of this cycle, four molecules of CO2 are fixed by the enzymes that are sensitive to oxygen, resulting in the production of one molecule of oxaloacetate, which is itself an intermediate of the cycle. (ii) The reductive acetyl-CoA pathway (Wood-Ljungdahl pathway) is found in strictly anaerobic bacteria and archaea (Proteobacteria, Planctomycetes, Spirochaetes, and Euryarchaeota), some of which are methane-forming. A bifunctional enzyme, carbon monoxide dehydrogenase/acetyl-CoA synthase, catalyzes the reactions from CO2 to CO and from CO2 to a methyl group, and then to generate acetyl-CoA. (iii) The 3-hydroxypropionate bicycle is found in some green non-sulphur bacteria of the family Chloroflexaceae. In one complete turn of this bicycle, three molecules of bicarbonate are converted into one molecule of pyruvate. In addition, this bicycle provides the secondary benefit of useful intermediates for biosynthesis: acetyl-CoA, glyoxylate, and succinyl-CoA. (iv) The hydroxypropionate-hydroxybutyrate cycle is found in aerobic Crenarchaeota, Acidianus, Metallosphaera, and Sulfolobales. Some of the intermediates and the carboxylation reactions are the same as in the 3-hydroxypropionate bicycle. One complete turn of this cycle generates two molecules of acetyl-CoA, one of which is reutilized in the the cycle and the other is removed for cell material biosynthesis. (v) The dicarboxylate-hydroxybutyrate cycle was named after its intermediates: succinate (a kind of dicarboxylate) and hydroxybutyrate. This cycle has been found only in Ignicoccus hospitals, a strictly anaerobic hyperthermophilic archaea. Recent genome study suggests that this cycle may exist in Desulfurococcales (to which Ignicoccus belongs) and Thermoproteales (a taxon close to the origin of archaea). The first half of the cycle, from acetyl-CoA to succinate-CoA, corresponds to the reductive citric acid cycle and the latter half of the cycle, from succinate-CoA to two molecules of acetyl-CoA, corresponds to the hydroxypropionate-hydroxybutyrate cycle.

Reactions
Phosphoenolpyruvate => Oxaloacetate. Orthophosphate + Oxaloacetate <=> H2O + Phosphoenolpyruvate + CO2 (R00345, EC 4.1.1.31). Catalysed by phosphoenolpyruvate carboxylase: ppc (AY578_13350).
Succinate => Succinyl-CoA. ATP + Succinate + CoA <=> ADP + Orthophosphate + Succinyl-CoA (R00405, EC 6.2.1.5). Catalysed by succinyl-CoA synthetase alpha subunit: sucD (AY578_20175), sucD (AY578_27820); succinyl-CoA synthetase beta subunit: sucC (AY578_20170), sucC (AY578_27815).
